Tetrahydrofolate biosynthesis in Cutibacterium porci

Class: Cofactor biosynthesis. Proteins placed by automatic annotation (unreviewed entries).

Sub-pathway: 2-amino-4-hydroxy-6-hydroxymethyl-7,8-dihydropteridine diphosphate from 7,8-dihydroneopterin triphosphate
Step 3 of 4: dihydroneopterin aldolase (EC 4.1.2.25). Genes: folB (FYJ43_02615, A0A7K0J4U1)
  7,8-dihydroneopterin = 6-hydroxymethyl-7,8-dihydropterin + glycolaldehyde [RHEA:10540]
Step 4 of 4: 2-amino-4-hydroxy-6-hydroxymethyldihydropteridine diphosphokinase (EC 2.7.6.3). Genes: folK (FYJ43_02620, A0A7K0J4X1)
  6-hydroxymethyl-7,8-dihydropterin + ATP = (7,8-dihydropterin-6-yl)methyl diphosphate + AMP + H(+) [RHEA:11412]

Sub-pathway: 7,8-dihydrofolate from 2-amino-4-hydroxy-6-hydroxymethyl-7,8-dihydropteridine diphosphate and 4-aminobenzoate
Step 1 of 2: dihydropteroate synthase (EC 2.5.1.15). Genes: folP (FYJ43_02610, A0A7K0J4U3)
  (7,8-dihydropterin-6-yl)methyl diphosphate + 4-aminobenzoate = 7,8-dihydropteroate + diphosphate [RHEA:19949]

Sub-pathway: 5,6,7,8-tetrahydrofolate from 7,8-dihydrofolate
Step 1 of 1: dihydrofolate reductase (EC 1.5.1.3). Genes: FYJ43_07765 (A0A7K0J7X1)
  (6S)-5,6,7,8-tetrahydrofolate + NADP(+) = 7,8-dihydrofolate + NADPH + H(+) [RHEA:15009]
